Organism: Mus musculus

Inferred computationally, by protein orthology, from the curated human pathway; names of forms and residue numbers follow that pathway's proteins.

Steps in order:

1. PDPK1 binds PIP3
Equation: PDPK1 + PIP3 => PDPK1:PIP3
Compartment: plasma membrane
Where:
  PIP3 = 1-phosphatidyl-1D-myo-inositol 3,4,5-trisphosphate(7-)
  PDPK1:PIP3 = complex of PDPK1, PIP3
PMID: 9895304, 9637919
Follows, from another pathway: PI3K-containing complexes phosphorylate PIP2 to PIP3
Next: step 3

2. AKT2 binds PIP3
Equation: AKT2:THEM4,TRIB3 [cytosol] + PIP3 [plasma membrane] => AKT2:PIP3 [plasma membrane] + THEM4,TRIB3 [cytosol]
Where:
  AKT2:THEM4,TRIB3 = complex of AKT2, THEM4,TRIB3
  THEM4,TRIB3 = any of THEM4, TRIB3
  AKT2:PIP3 = complex of PIP3, AKT2
PMID: 9445477, 9679957, 12791994, 11598301, 8645147
Follows, from another pathway: PI3K-containing complexes phosphorylate PIP2 to PIP3
Next: step 3

3. PDPK1 phosphorylates AKT2
Equation: 2 ATP [cytosol] + AKT2:PIP3 [plasma membrane] => 2 ADP [cytosol] + p-T309,S474-AKT2:PIP3 [plasma membrane]
Catalyst: PDPK1:PIP3 [plasma membrane], protein serine/threonine kinase activity (EC 2.7.11.-)
Where:
  p-T309,S474-AKT2:PIP3 = complex of PIP3, p-T309,S474-AKT2 (Akt2)
  p-T309,S474-AKT2 (Akt2): with O-phospho-L-threonine at 309, O-phospho-L-serine at 474
PMID: 9094314, 9228007, 15890450

Members (4): Akt2, Pdpk1, Them4, Trib3

Name of the pathway: Activation of PKB
Reactome R-MMU-165158; GO: positive regulation of phosphatidylinositol 3-kinase/protein kinase B signal transduction (GO:0051897)

Parent pathway: PI3K Cascade

PMID: 9079675, 8978681, 10421571, 8645147, 9395488, 15784165